L-proline biosynthesis in Micromonospora orduensis

Class: Amino-acid biosynthesis. Proteins placed by automatic annotation (unreviewed entries).

Sub-pathway: L-glutamate 5-semialdehyde from L-glutamate
Step 1 of 2: glutamate 5-kinase (EC 2.7.2.11). Genes: proB (FHG89_26930, A0A5C4QFZ5)
  L-glutamate + ATP = L-glutamyl 5-phosphate + ADP [RHEA:14877]
Step 2 of 2: glutamate-5-semialdehyde dehydrogenase (EC 1.2.1.41). Genes: proA (FHG89_26935, A0A5C4QHB8)
  L-glutamate 5-semialdehyde + phosphate + NADP(+) = L-glutamyl 5-phosphate + NADPH + H(+) [RHEA:19541]

Sub-pathway: L-proline from L-glutamate 5-semialdehyde
Step 1 of 1: pyrroline-5-carboxylate reductase (EC 1.5.1.2). Genes: proC (FHG89_12195, A0A5C4QS06)
  L-proline + NAD(+) = (S)-1-pyrroline-5-carboxylate + NADH + 2 H(+) [RHEA:14105]
  L-proline + NADP(+) = (S)-1-pyrroline-5-carboxylate + NADPH + 2 H(+) [RHEA:14109]

Not placed at a step:
Other members. Genes: rocD (FHG89_30235, A0A5C4QAF5)
